DNA replication in Streptomyces nymphaeiformis

Class: Genetic information processing. Proteins placed by automatic annotation (unreviewed entries).

Member: ribonucleoside-diphosphate reductase (EC 1.17.4.1). Genes: GGE06_004061 (A0A7W7U173), GGE06_004062 (A0A7W7U3Z2)
  a 2'-deoxyribonucleoside 5'-diphosphate + [thioredoxin]-disulfide + H2O = a ribonucleoside 5'-diphosphate + [thioredoxin]-dithiol [RHEA:23252]
